N(7)-methylguanine-tRNA biosynthesis in Rhizopogon vinicolor AM-OR11-026

Class: tRNA modification. Proteins placed by automatic annotation (unreviewed entries).

Member: tRNA (guanine(46)-N(7))-methyltransferase (EC 2.1.1.33). Genes: TRM8 (K503DRAFT_850869, A0A1B7MV50)
  guanosine(46) in tRNA + S-adenosyl-L-methionine = N(7)-methylguanosine(46) in tRNA + S-adenosyl-L-homocysteine [RHEA:42708]
Other members. Genes: K503DRAFT_790903 (A0A1B7N8S8)
